A KEGG organism pathway
Organism: Nannochloropsis gaditana (Eukaryotes > Protists > Stramenopiles > Eustigmatophytes)
The steps and any description are KEGG's general ones. This genome's genes are matched to them by orthology.

[Genes]
UNG (NGA_0451400): uracil-DNA glycosylase [K03648; EC 3.2.2.27]
POLL (NGA_0387800): DNA polymerase lambda subunit [K03512; EC 2.7.7.7, 4.2.99.-]
POLD1 (NGA_0233320): DNA polymerase delta subunit 1 [K02327; EC 2.7.7.7]
POLE3 (NGA_2104400): DNA polymerase epsilon subunit 3 [K02326; EC 2.7.7.7]
RFC2_4 (NGA_0391300): replication factor [K10755]

Name of this pathway: Base excision repair - Nannochloropsis gaditana
KEGG pathway ngd03410
Class: Genetic Information Processing > Replication and repair
